Organism: Pisum sativum
Source: MapMan bin assignment (PLAZA 5.0)

Genes assigned to this bin (1):
- Psat3g072120

MapMan bin: Carbohydrate metabolism > oligosaccharide metabolism > raffinose alpha-galactosidase
Identifier: 3.4.4
Parent bin: Carbohydrate metabolism > oligosaccharide metabolism
